# Sulfur relay system - Arcobacter suis
KEGG pathway asui04122
Organism: Arcobacter suis (Prokaryotes > Bacteria > Campylobacterota > Arcobacter)
Derived from the reference map by orthology, which does not show that the pathway is active here.
Class: Genetic Information Processing > Folding, sorting and degradation

## Interactions and regulation (reference wiring, genes placed by orthology)
* iscS/ASUIS_0987 [iscS] activates ASUIS_1113 [TST].
* moaD binds thiF/ASUIS_2541 [moeZR].
* moaD activates moaE.
* iscS/ASUIS_0987 [iscS] activates thiF/ASUIS_2541 [moeZR].
* iscS/ASUIS_0987 [iscS] activates thiI.

## Genes
* ASUIS_0987: NifS/IscS family cysteine desulfurase [K04487; EC 2.8.1.7]
* iscS (ASUIS_0712): cysteine desulfurase [K04487; EC 2.8.1.7]
* ASUIS_1113: 3-mercaptopyruvate sulfurtransferase [K01011; EC 2.8.1.1, 2.8.1.2]
* mnmA1 (ASUIS_0599): tRNA U34 2-thiouridylase [K00566; EC 2.8.1.13]
* mnmA2 (ASUIS_0600): tRNA U34 2-thiouridylase [K00566; EC 2.8.1.13]
* moaE (ASUIS_2250): molybdopterin synthase, large subunit [K03635; EC 2.8.1.12]
* moaA (ASUIS_0442): molybdenum cofactor biosynthesis protein A [K03639; EC 4.1.99.22]
* moaD (ASUIS_2251): molybdopterin synthase, small subunit [K03636]
* thiF (ASUIS_1539): ThiS adenylyltransferase [K21029; EC 2.7.7.80]
* ASUIS_2541: FeThRed_B, RHOD domain-containing protein [K21147; EC 2.7.7.80, 2.7.7.-, 2.8.1.11, 2.8.1.-]
* moaC (ASUIS_2533): molybdenum cofactor biosynthesis protein C [K03637; EC 4.6.1.17]
* mogA (ASUIS_1199): molybdopterin adenylyltransferase [K03831; EC 2.7.7.75]
* thiI (ASUIS_1091): tRNA uridine 4-sulfurtransferase [K03151; EC 2.8.1.4]
* thiS (ASUIS_0328): thiamine biosynthesis protein [K03154]
